Organism: Chlamydomonas reinhardtii
Source: MapMan bin assignment (PLAZA 5.0)

Genes assigned to this bin (3):
- CHLRE_10g443000v5 (uncharacterized protein)
- CHLRE_12g561550v5 (uncharacterized protein)
- CHLRE_17g727650v5 (uncharacterized protein)

MapMan bin: Coenzyme metabolism > iron-sulfur cluster assembly machinery > mitochondrial ISC system > export machinery > transport protein (ATM)
Identifier: 7.11.2.3.1
Parent bin: Coenzyme metabolism > iron-sulfur cluster assembly machinery > mitochondrial ISC system > export machinery
